Pathway: Biosynthesis of vancomycin group antibiotics - Musicola paradisiaca
KEGG pathway dda01055
Organism: Musicola paradisiaca (Prokaryotes > Bacteria > Enterobacteria > Musicola)
Genes are placed on KEGG's reference pathway by orthology. The organism may not use every step.
Class: Metabolism > Metabolism of terpenoids and polyketides

Reactions
  dTDP-glucose => dTDP-4-oxo-6-deoxy-D-glucose. dTDP-glucose <=> dTDP-4-oxo-6-deoxy-D-glucose + H2O (R06513, EC 4.2.1.46). Catalysed by dTDP-glucose 4,6-dehydratase: Dd703_3285.
  3,5-Dihydroxyphenylglyoxylate => 3,5-Dihydroxy-phenylglycine. 3,5-Dihydroxy-phenylglycine + 2-Oxoglutarate <=> 3,5-Dihydroxyphenylglyoxylate + L-Glutamate (R06634, EC 2.6.1.103). Catalysed by (S)-3,5-dihydroxyphenylglycine transaminase: Dd703_3064.
  L-Tyrosine + 4-Hydroxyphenylglyoxylate => 3-(4-Hydroxyphenyl)pyruvate + L-4-Hydroxyphenylglycine. 4-Hydroxyphenylglyoxylate + L-Tyrosine <=> L-4-Hydroxyphenylglycine + 3-(4-Hydroxyphenyl)pyruvate (R06626, EC 2.6.1.103). Catalysed by (S)-3,5-dihydroxyphenylglycine transaminase: Dd703_3064.
